# 30174.t000341 targets

Organism: Ricinus communis
Source: PlantRegMap
Method: promoter scan with the factor's binding motif, no further support

Genes with the motif in their promoter (557):
27380.t000004, 27472.t000009, 27475.t000001, 27496.t000002, 27504.t000003, 27504.t000004, 27504.t000034, 27504.t000035, 27524.t000010, 27524.t000017, 27538.t000012, 27616.t000001, 27672.t000004, 27675.t000002, 27688.t000003, 27715.t000005, 27766.t000002, 27769.t000002, 27810.t000043, 27883.t000001, 27894.t000036, 27918.t000003, 27964.t000017, 27985.t000046, 28020.t000001,
28049.t000001, 28065.t000005, 28065.t000006, 28067.t000005, 28069.t000002, 28072.t000002, 28152.t000024, 28161.t000009, 28179.t000010, 28179.t000014, 28193.t000013, 28281.t000007, 28301.t000001, 28414.t000001, 28435.t000001, 28435.t000002, 28462.t000002, 28466.t000004, 28515.t000010, 28521.t000004, 28543.t000003, 28623.t000001, 28637.t000006, 28641.t000001, 28644.t000012,
28678.t000001, 28693.t000002, 28693.t000004, 28694.t000018, 28702.t000001, 28708.t000001, 28791.t000001, 28791.t000002, 28823.t000001, 28833.t000008, 28872.t000001, 28991.t000001, 28993.t000003, 29003.t000003, 29004.t000002, 29005.t000001, 29031.t000002, 29031.t000003, 29056.t000002, 29090.t000002, 29118.t000003, 29126.t000002, 29168.t000022, 29176.t000001, 29176.t000002,
29200.t000009, 29212.t000007, 29232.t000002, 29250.t000011, 29330.t000002, 29333.t000048, 29333.t000068, 29496.t000002, 29586.t000031, 29588.t000023, 29588.t000029, 29592.t000006, 29596.t000001, 29596.t000015, 29596.t000033, 29596.t000034, 29597.t000010, 29598.t000005, 29600.t000029, 29601.t000017, 29609.t000011, 29613.t000001, 29613.t000024, 29623.t000001, 29628.t000019,
29628.t000032, 29629.t000035, 29629.t000084, 29630.t000018, 29631.t000002, 29631.t000023, 29633.t000002, 29633.t000014, 29634.t000058, 29634.t000074, 29634.t000097, 29636.t000016, 29637.t000013, 29640.t000009, 29642.t000009, 29648.t000070, 29648.t000086, 29653.t000008, 29657.t000021, 29660.t000029, 29669.t000039, 29670.t000004, 29672.t000004, 29673.t000017, 29680.t000039,
29680.t000094, 29681.t000038, 29681.t000063, 29683.t000017, 29685.t000026, 29686.t000014, 29690.t000005, 29692.t000025, 29692.t000027, 29693.t000027, 29693.t000101, 29701.t000028, 29702.t000009, 29703.t000004, 29703.t000079, 29709.t000001, 29709.t000047, 29711.t000015, 29724.t000004, 29726.t000016, 29726.t000041, 29726.t000042, 29726.t000141, 29729.t000112, 29729.t000114,
29729.t000120, 29732.t000009, 29733.t000009, 29733.t000016, 29736.t000074, 29737.t000050, 29737.t000055, 29738.t000016, 29738.t000050, 29739.t000012, 29739.t000022, 29739.t000024, 29739.t000104, 29739.t000134, 29739.t000208, 29742.t000054, 29747.t000013, 29751.t000097, 29751.t000118, 29756.t000021, 29759.t000002, 29761.t000027, 29763.t000005, 29765.t000006, 29765.t000020,
29768.t000001, 29773.t000010, 29780.t000060, 29780.t000073, 29785.t000027, 29788.t000021, 29794.t000014, 29794.t000170, 29794.t000171, 29801.t000097, 29801.t000103, 29801.t000131, 29801.t000136, 29805.t000052, 29805.t000053, 29806.t000040, 29807.t000011, 29814.t000007, 29815.t000013, 29816.t000011, 29820.t000032, 29820.t000042, 29820.t000056, 29822.t000003, 29822.t000095,
29831.t000001, 29839.t000005, 29841.t000021, 29841.t000153, 29841.t000154, 29842.t000015, 29842.t000123, 29842.t000158, 29844.t000030, 29844.t000065, 29844.t000126, 29844.t000134, 29846.t000005, 29848.t000046, 29848.t000060, 29848.t000090, 29848.t000096, 29848.t000113, 29848.t000127, 29851.t000001, 29851.t000034, 29851.t000135, 29851.t000149, 29851.t000150, 29862.t000010,
29866.t000012, 29869.t000031, 29883.t000044, 29883.t000088, 29885.t000001, 29885.t000007, 29889.t000042, 29889.t000067, 29889.t000168, 29904.t000097, 29905.t000018, 29907.t000009, 29907.t000023, 29908.t000071, 29908.t000089, 29908.t000090, 29908.t000135, 29909.t000001, 29912.t000008, 29912.t000012, 29912.t000036, 29912.t000053, 29912.t000090, 29912.t000314, 29915.t000012,
29929.t000097, 29929.t000110, 29929.t000114, 29929.t000134, 29929.t000198, 29929.t000212, 29929.t000250, 29929.t000281, 29933.t000045, 29933.t000049, 29933.t000069, 29933.t000077, 29942.t000013, 29950.t000057, 29957.t000024, 29968.t000011, 29970.t000008, 29977.t000003, 29983.t000028, 29983.t000041, 29983.t000079, 29983.t000089, 29983.t000156, 29983.t000163, 29983.t000198,
29983.t000199, 29983.t000205, 29986.t000029, 29986.t000083, 29993.t000034, 29994.t000026, 29999.t000009, 30010.t000005, 30015.t000012, 30027.t000014, 30027.t000016, 30048.t000001, 30055.t000009, 30055.t000098, 30055.t000099, 30058.t000001, 30058.t000005, 30063.t000027, 30066.t000009, 30066.t000011, 30068.t000087, 30068.t000155, 30072.t000040, 30073.t000007, 30073.t000012,
30073.t000082, 30075.t000048, 30076.t000028, 30076.t000045, 30076.t000050, 30076.t000051, 30076.t000125, 30076.t000175, 30076.t000236, 30078.t000008, 30078.t000071, 30078.t000101, 30089.t000002, 30089.t000034, 30099.t000082, 30101.t000014, 30101.t000015, 30106.t000032, 30111.t000007, 30111.t000032, 30120.t000013, 30128.t000451, 30128.t000455, 30131.t000042, 30131.t000048,
30131.t000064, 30131.t000270, 30131.t000319, 30131.t000386, 30131.t000436, 30138.t000060, 30138.t000093, 30138.t000159, 30138.t000205, 30138.t000217, 30138.t000218, 30140.t000003, 30143.t000039, 30146.t000058, 30146.t000077, 30147.t000007, 30147.t000045, 30147.t000124, 30147.t000148, 30147.t000305, 30147.t000358, 30147.t000499, 30147.t000561, 30147.t000664, 30147.t000675,
30147.t000677, 30147.t000692, 30148.t000062, 30148.t000085, 30149.t000001, 30150.t000010, 30152.t000040, 30156.t000026, 30167.t000034, 30169.t000082, 30169.t000117, 30169.t000156, 30169.t000401, 30170.t000055, 30170.t000102, 30170.t000132, 30170.t000202, 30170.t000212, 30170.t000244, 30170.t000411, 30170.t000450, 30170.t000532, 30170.t000548, 30170.t000602, 30170.t000610,
30170.t000612, 30170.t000619, 30170.t000655, 30170.t000751, 30170.t000772, 30170.t000791, 30174.t000042, 30174.t000238, 30174.t000395, 30174.t000396, 30174.t000416, 30174.t000433, 30174.t000496, 30178.t000043, 30179.t000022, 30182.t000006, 30189.t000021, 30189.t000043, 30190.t000024, 30190.t000098, 30190.t000112, 30190.t000180, 30190.t000196, 30190.t000212, 30190.t000239,
30190.t000248, 30190.t000319, 30190.t000560, 30190.t000561, 30198.t000037, 30199.t000002, 30200.t000006, 30204.t000038, 30206.t000018, 30217.t000002, 30221.t000010, 30357.t000001, 30421.t000001, 30445.t000001, 30445.t000002, 30487.t000002, 30521.t000001, 30521.t000003, 30665.t000001, 30695.t000001, 30695.t000002, 30723.t000002, 30730.t000001, 30776.t000002, 30784.t000001,
30784.t000002, 30827.t000001, 30880.t000001, 31009.t000002, 31235.t000001, 31256.t000001, 31279.t000001, 31279.t000002, 31335.t000001, 31335.t000002, 31410.t000001, 31422.t000002, 31422.t000003, 31438.t000002, 31475.t000001, 31475.t000002, 31508.t000002, 31563.t000001, 32012.t000001, 32140.t000001, 32226.t000001, 32252.t000001, 32278.t000001, 32299.t000001, 32414.t000002,
32825.t000001, 32857.t000001, 32891.t000002, 33092.t000002, 33278.t000001, 33323.t000001, 33357.t000001, 33357.t000002, 33407.t000002, 33464.t000002, 33549.t000001, 33593.t000001, 33651.t000001, 33735.t000001, 33742.t000002, 33748.t000001, 33828.t000002, 33944.t000001, 34046.t000001, 34359.t000001, 34387.t000001, 34387.t000002, 34387.t000003, 34388.t000001, 34522.t000001,
34599.t000001, 34715.t000001, 34823.t000002, 34985.t000002, 35073.t000001, 35090.t000001, 35096.t000002, 35434.t000001, 35458.t000001, 35645.t000001, 35707.t000001, 35707.t000002, 35711.t000001, 35852.t000001, 35973.t000001, 36009.t000001, 36019.t000003, 36057.t000001, 36084.t000002, 36097.t000002, 36116.t000001, 36228.t000001, 36421.t000001, 37325.t000001, 38660.t000001,
40035.t000002, 40249.t000001, 41202.t000001, 41973.t000001, 41973.t000002, 42011.t000001, 42068.t000001, 42075.t000001, 43215.t000001, 43328.t000001, 43328.t000002, 43378.t000001, 43638.t000001, 43698.t000001, 44001.t000001, 44011.t000002, 44932.t000001, 45457.t000001, 45552.t000001, 46687.t000001, 46950.t000001, 47147.t000001, 47237.t000002, 47882.t000002, 47935.t000002,
48724.t000001, 49355.t000002, 49384.t000001, 51000.t000001, 51309.t000003, 51309.t000004, 51797.t000001, 51852.t000001, 52023.t000001, 52136.t000001, 53094.t000002, 54281.t000001, 54425.t000002, 54529.t000001, 55556.t000002, 55586.t000001, 55586.t000002, 55703.t000001, 56001.t000001, 56417.t000002, 56861.t000001, 56962.t000002, 57238.t000001, 57280.t000001, 57280.t000002,
57903.t000001, 58113.t000001, 58113.t000002, 58520.t000001, 58580.t000002, 58802.t000001, 59434.t000001
